Organism: Paenirhodobacter hankyongi. Proteins placed by automatic annotation (unreviewed entries).

Sub-pathway: L-threonine from L-aspartate
Step 1 of 5: aspartate kinase (EC 2.7.2.4). Genes: DYS74_05675 (A0A421BSW3)
  L-aspartate + ATP = 4-phospho-L-aspartate + ADP [RHEA:23776]
Step 2 of 5: aspartate-semialdehyde dehydrogenase (EC 1.2.1.11). Genes: asd (DYS74_06205, A0A421BT92)
  L-aspartate 4-semialdehyde + phosphate + NADP(+) = 4-phospho-L-aspartate + NADPH + H(+) [RHEA:24284]
Step 5 of 5: threonine synthase (EC 4.2.3.1). Genes: DYS74_05625 (A0A421BSV2)
  O-phospho-L-homoserine + H2O = L-threonine + phosphate [RHEA:10840]

Not placed at a step:
Other members. Genes: DYS74_07910 (A0A421BQK3)

Pathway: L-threonine biosynthesis (amino-acid biosynthesis) in Paenirhodobacter hankyongi.
